FAD biosynthesis in Mycolicibacterium poriferae

Class: Cofactor biosynthesis. Proteins placed by automatic annotation (unreviewed entries).

Sub-pathway: FAD from FMN
Step 1 of 1: FAD synthase (EC 2.7.7.2); riboflavin kinase (EC 2.7.1.26). Genes: ribF (MPOR_26620, A0A6N4V7R6)
  FMN + ATP + H(+) = FAD + diphosphate [RHEA:17237]
  riboflavin + ATP = FMN + ADP + H(+) [RHEA:14357]
